Fatty acid biosynthesis in Thomasclavelia cocleata

Class: Lipid metabolism. Proteins placed by automatic annotation (unreviewed entries).

Member: beta-ketoacyl-[acyl-carrier-protein] synthase III (EC 2.3.1.180). Genes: fabH (SAMN04489758_10945, A0A1I0E4P0)
  malonyl-[ACP] + acetyl-CoA + H(+) = 3-oxobutanoyl-[ACP] + CO2 + CoA [RHEA:12080]
Member: 3-oxoacyl-[acyl-carrier-protein] reductase (EC 1.1.1.100). Genes: SAMN04489758_10949 (A0A1I0E6G2)
  a (3R)-hydroxyacyl-[ACP] + NADP(+) = a 3-oxoacyl-[ACP] + NADPH + H(+) [RHEA:17397]
Member: beta-ketoacyl-[acyl-carrier-protein] synthase I (EC 2.3.1.41); beta-ketoacyl-[acyl-carrier-protein] synthase II (EC 2.3.1.179). Genes: SAMN04489758_10950 (A0A1I0E405)
  a fatty acyl-[ACP] + malonyl-[ACP] + H(+) = a 3-oxoacyl-[ACP] + holo-[ACP] + CO2 [RHEA:22836]
  (9Z)-hexadecenoyl-[ACP] + malonyl-[ACP] + H(+) = 3-oxo-(11Z)-octadecenoyl-[ACP] + holo-[ACP] + CO2 [RHEA:55040]
Other members. Genes: acpP (SAMN04489758_10939, A0A1I0E3A9), SAMN04489758_10940 (A0A1I0E3Q0)
